MapMan bin: Protein translocation > chloroplast > inner envelope Sec2 post-import insertion system
Species: Schrenkiella parvula
Database: MapMan bin assignment (PLAZA 5.0)
Identifier: 23.1.4
Parent bin: Protein translocation > chloroplast
Child terms with annotated genes: Protein translocation > chloroplast > inner envelope Sec2 post-import insertion system > component SecA2 (1); Protein translocation > chloroplast > inner envelope Sec2 post-import insertion system > component SecY2 (1); Protein translocation > chloroplast > inner envelope Sec2 post-import insertion system > component SecE2 (1)

Protein translocation > chloroplast > inner envelope Sec2 post-import insertion system > component SecA2 (1):
Sp1g19170

Protein translocation > chloroplast > inner envelope Sec2 post-import insertion system > component SecY2 (1):
- Sp4g13980

Protein translocation > chloroplast > inner envelope Sec2 post-import insertion system > component SecE2 (1):
Sp7g37290
